L-leucine biosynthesis in Roseivivax halodurans JCM 10272

Class: Amino-acid biosynthesis. Proteins placed by automatic annotation (unreviewed entries).

Sub-pathway: L-leucine from 3-methyl-2-oxobutanoate
Step 1 of 4: 2-isopropylmalate synthase (EC 2.3.3.13). Genes: leuA (OCH239_05400, X7EDR6)
  3-methyl-2-oxobutanoate + acetyl-CoA + H2O = (2S)-2-isopropylmalate + CoA + H(+) [RHEA:21524]
Step 2 of 4: 3-isopropylmalate dehydratase (EC 4.2.1.33). Genes: leuC (OCH239_13215, X7EB04), leuD (OCH239_13220, X7EDC4)
  (2R,3S)-3-isopropylmalate = (2S)-2-isopropylmalate [RHEA:32287]
Step 3 of 4: 3-isopropylmalate dehydrogenase (EC 1.1.1.85). Genes: leuB (OCH239_13235, X7ED59)
  (2R,3S)-3-isopropylmalate + NAD(+) = 4-methyl-2-oxopentanoate + CO2 + NADH [RHEA:32271]
Step 4 of 4: branched-chain-amino-acid transaminase (EC 2.6.1.42). Genes: ilvE (OCH239_19400, X7EFX1)
  L-isoleucine + 2-oxoglutarate = (S)-3-methyl-2-oxopentanoate + L-glutamate [RHEA:24801]
  L-leucine + 2-oxoglutarate = 4-methyl-2-oxopentanoate + L-glutamate [RHEA:18321]
  L-valine + 2-oxoglutarate = 3-methyl-2-oxobutanoate + L-glutamate [RHEA:24813]
